UNCX: predicted functional interactions
Reactome functional interaction network. Organism: Homo sapiens.

UNCX has a predicted functional interaction (classifier score) with DRGX (0.89), HOXA6 (0.92).